Hydrogen sulfide biosynthesis in Vanrija humicola

Class: Sulfur metabolism. Proteins placed by automatic annotation (unreviewed entries).

Sub-pathway: sulfite from sulfate
Step 1 of 3: sulfate adenylyltransferase (EC 2.7.7.4); adenylyl-sulfate kinase (EC 2.7.1.25). Genes: MET3 (VHUM_01323, A0A7D8V2B3)
  sulfate + ATP + H(+) = adenosine 5'-phosphosulfate + diphosphate [RHEA:18133]
  adenosine 5'-phosphosulfate + ATP = 3'-phosphoadenylyl sulfate + ADP + H(+) [RHEA:24152]
Step 2 of 3: adenylyl-sulfate kinase (EC 2.7.1.25). Genes: VHUM_02730 (A0A7D8Z1W5)
  adenosine 5'-phosphosulfate + ATP = 3'-phosphoadenylyl sulfate + ADP + H(+) [RHEA:24152]
